Heme O biosynthesis in Microbispora triticiradicis

Class: Porphyrin-containing compound metabolism. Proteins placed by automatic annotation (unreviewed entries).

Sub-pathway: heme O from protoheme
Step 1 of 1: heme o synthase (EC 2.5.1.141). Genes: ctaB (FED44_16520, A0A5R8Z2D3)
  heme b + (2E,6E)-farnesyl diphosphate + H2O = Fe(II)-heme o + diphosphate [RHEA:28070]
